Organism: Trifolium pratense
Source: MapMan bin assignment (PLAZA 5.0)

Genes assigned to this bin (7):
TPR.G33905, TPR.G15787, TPR.G10109, TPR.G38143, TPR.G27333, TPR.G12537, TPR.G3023

MapMan bin: Protein modification > phosphorylation > protein serine/threonine phosphatase superfamily > PPM/PP2C Mn/Mg-dependent phosphatase families > clade G phosphatase (DBP)
Identifier: 18.4.25.2.7
Parent bin: Protein modification > phosphorylation > protein serine/threonine phosphatase superfamily > PPM/PP2C Mn/Mg-dependent phosphatase families
